Organism: Pan troglodytes

Ligands in cell-cell communication lists:
1. PATR-B: listed by ConnectomeDB2025; inferred from the human pair; PMID 12486241
2. PATR-G: listed by ConnectomeDB2025; inferred from the human pair; PMID 16809620
3. TNFRSF14: listed by ConnectomeDB2025; inferred from the human pair; PMID 18193050, 34709351

Receptor: CD160